Organism: Magnolia biondii
Source: MapMan bin assignment (PLAZA 5.0)

Genes assigned to this bin (1):
- MBI04_g09603_MAGBIO

MapMan bin: Protein biosynthesis > organelle machinery > plastidial ribosome > large ribosomal subunit proteome > component psRPL11
Identifier: 17.7.2.1.9
Parent bin: Protein biosynthesis > organelle machinery > plastidial ribosome > large ribosomal subunit proteome
